Organism: Naumovozyma castellii. Proteins placed by automatic annotation (unreviewed entries).

Other members. Genes: NCAS0B02640 (NCAS_0B02640, G0VBM2)

Pathway: FMN biosynthesis (cofactor biosynthesis) in Naumovozyma castellii.
